EMBL GEMs Robbsia andropogonis ICMP2807: genome-scale metabolic model of Robbsia andropogonis ICMP2807
Built automatically with CarveMe from the RefSeq genome (Machado et al. 2018, PMID 30192979).

The model has 2119 reactions, 1460 metabolites and 1034 genes. Metabolites by compartment: cytosol 928, periplasm 303, extracellular space 229.
The model file names no subsystems; reactions are grouped by the subsystem or pathway that their identifiers have in BiGG, VMH, KEGG or MetaCyc, so a group may be only a fragment of its pathway.

Subsystems (reactions, genes):
- Exchange and demand reactions: 231, 0
- Transport, Inner Membrane: 207, 160
- Transport, Outer Membrane Porin: 172, 5
- Glycerophospholipid metabolism: 170, 25
- Cofactor and Prosthetic Group Biosynthesis: 145, 119
- Cell Envelope Biosynthesis: 115, 47
- Alternate Carbon Metabolism: 108, 87
- Transport: 93, 101
- Nucleotide Salvage Pathway: 90, 74
- Lipopolysaccharide Biosynthesis / Recycling: 59, 37
- Membrane Lipid Metabolism: 51, 27
- Inorganic Ion Transport and Metabolism: 38, 26
- Transport, extracellular: 33, 21
- Arginine and proline metabolism: 32, 34
- Murein Recycling: 30, 23
- Transport, Outer Membrane: 27, 5
- PHAs Metabolism: 24, 3
- Purine and Pyrimidine Biosynthesis: 24, 20
- Oxidative Phosphorylation: 22, 25
- Aromatic Compounds Degradation, B Ketoadipate pathway: 21, 18
- Tyrosine, Tryptophan, and Phenylalanine Metabolism: 20, 30
- Valine, leucine, and isoleucine metabolism: 19, 21
- Glycolysis / Gluconeogenesis: 19, 26
- Lysine metabolism: 17, 10
- Reactions with no subsystem: 15, 11
- Cysteine Metabolism: 14, 18
- Citric Acid Cycle: 13, 16
- Methionine Metabolism: 13, 15
- Threonine and Lysine Metabolism: 13, 20
- Folate Metabolism: 13, 11
- Pentose phosphate pathway: 13, 16
- Nitrogen metabolism: 12, 8
- Histidine metabolism: 11, 12
- Murein Biosynthesis: 11, 9
- Carbohydrates and related molecules: 10, 5
- Amino acids and related molecules: 10, 5
- Pyruvate metabolism: 9, 9
- Alanine and Aspartate Metabolism: 9, 15
- Glycine and Serine Metabolism: 8, 13
- Phosphate and sulfur: 7, 1
- 4 hydroxyphenylacetate catabolism: 6, 5
- Tyrosine metabolism: 6, 5
- Lipids: 6, 4
- Methylglyoxal Metabolism: 6, 7
- Glutamate metabolism: 6, 6
- Anaplerotic Reactions: 6, 6
- Valine, leucine and isoleucine degradation: 5, 3
- Fatty acid activation: 5, 3
- Nucleotides and nucleic acids: 4, 2
- Sulfur metabolism: 4, 3
- Purine metabolism: 4, 2
- Membrane Metabolism: 4, 2
- Putative Transporters: 4, 2
- Glycolysis: 3, 4
- Aromatic Acid Breakdown: 3, 5
- Fatty Acid Degradation: 3, 6
- Vitamins and Cofactor Biosynthesis: 3, 3
- Butanoate metabolism: 3, 2
- ATP-driven transport: 3, 12
- Other Amino Acid Metabolism: 3, 4
- Pyrimidine metabolism: 3, 2
- Central Metabolism: 3, 5
- Glyoxylate and dicarboxylate metabolism: 3, 4
- Glyoxylate Metabolism: 3, 4
- Glycine, serine, alanine, and threonine metabolism: 3, 4
- Pentose and glucuronate interconversions: 3, 2
- Purine synthesis: 2, 1
- TCA cycle: 2, 2
- Glycerolipid metabolism: 2, 4
- Redox Metabolism: 2, 3
- Glycine, serine and threonine metabolism: 2, 3
- Alternate Carbon and Nitrogen source, Amines and Polyamines Metabolism: 2, 1
- Transport, ABC system: 2, 9
- Fatty Acid Metabolism: 2, 1
- Folate biosynthesis: 2, 1
- Riboflavin metabolism: 2, 4
- Fructose and mannose metabolism: 2, 2
- Energy Metabolism: 2, 1
- Photosynthesis: 2, 1
- Glutathione metabolism: 2, 4
- NAD Metabolism: 2, 3
- Biomass and maintenance functions: 2, 3
- Gluconeogenesis: 2, 2
- Respiration: 2, 2
- Xylan Metabolism: 2, 1
- Benzoate degradation: 1, 2
- Urea cycle and metabolism of amino groups: 1, 1
- Carbohydrate Metabolism: 1, 0
- Coenzymes and prosthetic groups: 1, 0
- Cellulose Metabolism: 1, 0
- Methane metabolism: 1, 2
- Membrane bioenergetics: 1, 1
- Galactose metabolism: 1, 0
- Calvin cycle/Pentose phosphate pathway: 1, 1
- Polyprenyl Metabolism: 1, 1
- 1 2 Propanediol Catabolism: 1, 1
- Inositol Metabolism: 1, 1
- Propanoate metabolism: 1, 1
- Other: 1, 0
- Arabinogalactan biosynthesis: 1, 0
- ORN transport: 1, 4
- Amino Acid Metabolism: 1, 2
- Vitamin B6 metabolism: 1, 1
- Pyridoxine Metabolism: 1, 1
- Alternate Carbon source: 1, 0
- Nucleotides: 1, 2
- Oxidoreduction of electron transfer metabolites: 1, 1
- SUCC transport: 1, 1
- Cofactor and Prosthetic Group Metabolism: 1, 3
- Tryptophan metabolism: 1, 6
- Aminosugar metabolism: 1, 1
- UREA CYCLE: 1, 7
- Aromatic Compound degradation: 1, 1

Biomass reaction Biomass reaction: 0.000215957 10-Formyltetrahydrofolate + 0.497466 L-Alanine + 0.000215957 S-Adenosyl-L-methionine + 0.286451 L-Arginine + 0.233442 L-Asparagine + 0.233442 L-Aspartate + 52.4155 ATP + 0.00504062 Calcium + 0.00504062 Chloride + 0.000557809 Coenzyme A + 9.68419e-05 Co2+ + 0.129292 CTP + 0.000686609 Cu2+ + 0.0886878 L-Cysteine + 0.0253397 DATP + 0.0261638 DCTP + 0.0261638 DGTP + 0.0253397 DTTP + 0.000215957 Flavin adenine dinucleotide oxidized + 0.00650293 Fe2+ + 0.00756142 Fe3+ + 0.254849 L-Glutamine + 0.254849 L-Glutamate + 0.59329 Glycine + 0.208303 GTP + 47.0666 H2O + 0.0917461 L-Histidine + 0.281354 L-Isoleucine + 0.189029 Potassium + 0.436303 L-Leucine + 0.332324 L-Lysine + 0.148832 L-Methionine + 0.00840103 Magnesium + 0.000215957 5,10-Methylenetetrahydrofolate + 0.000669178 Mn2+ + 9.68419e-05 Menaquinol 8 + 0.00177318 Nicotinamide adenine dinucleotide + 0.000432883 Nicotinamide adenine dinucleotide phosphate + 0.179414 L-Phenylalanine + 0.214074 L-Proline + 0.000215957 Pyridoxal 5'-phosphate + 0.000215957 Riboflavin + 0.208977 L-Serine + 0.004201 Sulfate + 0.000215957 5,6,7,8-Tetrahydrofolate + 0.000215957 Thiamine diphosphate + 0.245675 L-Threonine + 0.0550478 L-Tryptophan + 0.133541 L-Tyrosine + 0.0968419 Undecaprenyl-diphospho-N-acetylmuramoyl-(N-acetylglucosamine)-L-ala-D-glu-meso-2,6-diaminopimeloyl-D-ala-D-ala + 0.139553 UTP + 0.409798 L-Valine + 0.000330231 Zinc => 52.2462 ADP + 52.2462 H+ + 52.242 Phosphate + 0.749462 Diphosphate